Protein homeostasis > protein repair
Chenopodium quinoa, MapMan bin assignment (MapMan store resource 546)

Identifier: 19.6
Parent bin: Protein homeostasis
Child terms with annotated genes: Protein homeostasis > protein repair > protein-L-isoaspartate methyltransferase (2)

Protein homeostasis > protein repair > protein-L-isoaspartate methyltransferase (2):
aur62001231-ra, aur62022089-ra
